Organism: Populus trichocarpa
Source: MapMan bin assignment (PLAZA 5.0)

Genes assigned to this bin (2):
- LOC7482238 (UDP-glycosyltransferase 89A2)
- LOC7487120 (UDP-glycosyltransferase 89B2)

MapMan bin: Secondary metabolism > phenolics > flavonoid biosynthesis > flavonol glycosides > flavonol-3-O-glycoside rhamnosyltransferase
Identifier: 9.2.2.7.3
Parent bin: Secondary metabolism > phenolics > flavonoid biosynthesis > flavonol glycosides
